A KEGG organism pathway
Organism: Leucobacter viscericola (Prokaryotes > Bacteria > Actinomycetota > Leucobacter)
Derived from the reference map by orthology, which does not show that the pathway is active here.

Reactions:
  cis-4-Hydroxy-D-proline => 1-Pyrroline-4-hydroxy-2-carboxylate. cis-4-Hydroxy-D-proline + Acceptor <=> 1-Pyrroline-4-hydroxy-2-carboxylate + Reduced acceptor (R11428, EC 1.5.99.-). Catalysed by D-hydroxyproline dehydrogenase subunit beta: G7068_14550; D-hydroxyproline dehydrogenase subunit alpha: G7068_14540.
  1-Pyrroline-4-hydroxy-2-carboxylate => 2,5-Dioxopentanoate. 1-Pyrroline-4-hydroxy-2-carboxylate + H2O <=> 2,5-Dioxopentanoate + Ammonia (R02280, EC 3.5.4.22). Catalysed by 1-pyrroline-4-hydroxy-2-carboxylate deaminase: G7068_14570.
  D-Arginine => D-Ornithine. D-Arginine + H2O <=> D-Ornithine + Urea (R02458, EC 3.5.3.10). Catalysed by guanidinobutyrase / D-arginase: speB (G7068_13345).
  L-Alanine <=> D-Alanine (R00401, EC 5.1.1.1). Catalysed by alanine racemase: alr (G7068_14360).
  D-Alanine => D-Alanyl-D-alanine. ATP + 2 D-Alanine <=> ADP + Orthophosphate + D-Alanyl-D-alanine (R01150, EC 6.3.2.4). Catalysed by D-alanine-D-alanine ligase: G7068_02360.
  D-Glutamine => D-Glutamate. D-Glutamine + H2O <=> D-Glutamate + Ammonia (R01579, EC 3.5.1.2). Catalysed by glutaminase: glsA (G7068_13920); phosphoribosylformylglycinamidine synthase subunit PurQ / glutaminase: purQ (G7068_12735).
  D-Glutamate => UDP-N-acetylmuramoyl-L-alanyl-D-glutamate. ATP + UDP-N-acetylmuramoyl-L-alanine + D-Glutamate <=> ADP + Orthophosphate + UDP-N-acetylmuramoyl-L-alanyl-D-glutamate (R02783, EC 6.3.2.9). Catalysed by UDP-N-acetylmuramoylalanine--D-glutamate ligase: G7068_15415.
  L-Glutamate <=> D-Glutamate (R00260, EC 5.1.1.3). Catalysed by glutamate racemase: G7068_02475.
  D-Phenylalanine => Phenylpyruvate. D-Phenylalanine + H2O + Quinone <=> Phenylpyruvate + Ammonia + Hydroquinone (R01374, EC 1.4.5.1). Catalysed by D-amino-acid dehydrogenase: G7068_05415.
  L-Proline <=> D-Proline (R01255, EC 5.1.1.4). Catalysed by proline racemase: G7068_14565, G7068_14605.
  LL-2,6-Diaminoheptanedioate <=> meso-2,6-Diaminoheptanedioate (R02735, EC 5.1.1.7). Catalysed by diaminopimelate epimerase: G7068_03760.
  meso-2,6-Diaminoheptanedioate => L-Lysine. meso-2,6-Diaminoheptanedioate <=> L-Lysine + CO2 (R00451, EC 4.1.1.20). Catalysed by diaminopimelate decarboxylase: lysA (G7068_11485).

The pathway described above: D-Amino acid metabolism - Leucobacter viscericola
KEGG pathway lvi00470
Class: Metabolism > Metabolism of other amino acids
